1853130.6 (emmamglass/ProbioticsAndWomensHealth): Butirosin and neomycin biosynthesis
Organism: Pseudomonas silesiensis
3 reactions and 4 genes.
The model file names no subsystems; reactions are grouped by the subsystem or pathway that their identifiers have in BiGG, VMH, KEGG or MetaCyc, so a group may be only a fragment of its pathway.
Gene identifiers with a prefix, such as psil:PMA3_18105, appear to be sequence matches in KEGG and can belong to other species.

1. Udp-N-Acetyl-D-Glucosamine:2-Deoxystreptamine N-Acetyl-D-Glucosaminyltransferase, EC 2.4.1.-, 2.4.1.283
   2-Deoxystreptamine + UDP-N-acetylglucosamine <-> 2'-N-Acetylparomamine + UDP  (cytosol)
   Genes: ag:CAE46947

2. FMNH2:NAD+ oxidoreductase, EC 1.5.1.-, 1.5.1.29, 1.5.1.39
   NAD + FMNH2 <-> NADH + FMN + H+  (cytosol)
   Genes: psil:PMA3_18105

3. FMN reductase, EC 1.5.1.-, 1.5.1.29, 1.5.1.38
   NADPH + FMN + H+ <-> NADP + FMNH2  (cytosol)
   Genes: ava:Ava_2443 or psil:PMA3_28915